4 hydroxyphenylacetate catabolism in Solemya elarraichensis gill symbiont
Subsystem of EMBL GEMs Solemya elarraichensis gill symbiont, a genome-scale metabolic model of Solemya elarraichensis gill symbiont. It holds 4 reactions and 1 gene.
The model file names no subsystems; reactions are grouped by the subsystem or pathway that their identifiers have in BiGG, VMH, KEGG or MetaCyc, so a group may be only a fragment of its pathway.

1. 2hh24dd hydratase (2HH24DDH)
   H2O + 2-Hydroxyhepta-2-4-dienedioate => 4-Hydroxy-2-ketopimelate  (cytosol)

2. 4h2kpi Lyase (4H2KPILY), EC 4.1.2.52
   4-Hydroxy-2-ketopimelate => Pyruvate + Succinic semialdehyde  (cytosol)

3. 4 hydroxyphenylacetate 3 monooxygenase nadh (HPA3MO), EC 1.14.14.9
   H+ + Nicotinamide adenine dinucleotide - reduced + O2 + 4-Hydroxyphenylacetate => H2O + Nicotinamide adenine dinucleotide + 3-4-Dihydroxyphenylacetate  (cytosol)

4. 3 4 dihydroxyphenylacetate 2 3 dioxygenase (DHPDO), EC 1.13.11.15
   O2 + 3-4-Dihydroxyphenylacetate => H+ + 2-Hydroxy-5-carboxymethylmuconate-Semialdehyde  (cytosol)
   Genes: WP_078486757.1